GDP-L-fucose biosynthesis via de novo pathway in Nonlabens agnitus

Class: Nucleotide-sugar biosynthesis. Proteins placed by automatic annotation (unreviewed entries).

Sub-pathway: GDP-L-fucose from GDP-alpha-D-mannose
Step 2 of 2: GDP-L-fucose synthase (EC 1.1.1.271). Genes: fcl (BST86_07360, A0A2S9WXY1)
  GDP-beta-L-fucose + NADP(+) = GDP-4-dehydro-alpha-D-rhamnose + NADPH + H(+) [RHEA:18885]
